Organism: Pampusana beccarii. Proteins placed by automatic annotation (unreviewed entries).

Other members. Genes: Bhmt (ALOBEC_R01590, A0A7L4FBC2)

Pathway: L-methionine biosynthesis via de novo pathway (amino-acid biosynthesis) in Pampusana beccarii.
